Solute transport > primary active transport > V-type ATPase complex > peripheral V1 subcomplex > subunit C
Ananas comosus, MapMan bin assignment (PLAZA 5.0)

Identifier: 24.1.1.2.3
Parent bin: Solute transport > primary active transport > V-type ATPase complex > peripheral V1 subcomplex

Genes assigned to this bin (2):
- Aco029334
- Aco018567
